L-serine biosynthesis in Rhizomicrobium palustre

Class: Amino-acid biosynthesis. Proteins placed by automatic annotation (unreviewed entries).

Sub-pathway: L-serine from 3-phospho-D-glycerate
Step 1 of 3: phosphoglycerate dehydrogenase (EC 1.1.1.95); 2-oxoglutarate reductase (EC 1.1.1.399). Genes: FHS83_002237 (A0A846N094)
  (2R)-3-phosphoglycerate + NAD(+) = 3-phosphooxypyruvate + NADH + H(+) [RHEA:12641]
  (R)-2-hydroxyglutarate + NAD(+) = 2-oxoglutarate + NADH + H(+) [RHEA:49612]
Step 2 of 3: phosphoserine transaminase (EC 2.6.1.52). Genes: FHS83_002239 (A0A846N0Q0)
  O-phospho-L-serine + 2-oxoglutarate = 3-phosphooxypyruvate + L-glutamate [RHEA:14329]
Step 3 of 3: phosphoserine phosphatase (EC 3.1.3.3). Genes: FHS83_000774 (A0A846MVQ3)
  O-phospho-D-serine + H2O = D-serine + phosphate [RHEA:24873]
  O-phospho-L-serine + H2O = L-serine + phosphate [RHEA:21208]
